A KEGG organism pathway
Organism: Mycosarcoma maydis (Eukaryotes > Fungi > Basidiomycetes > Ustilaginomycetes)
Derived from the reference map by orthology, which does not show that the pathway is active here.
Only part of this genome's gene assignments is listed here.

[Reactions]
L-Methionine => S-Adenosyl-L-methionine. Orthophosphate + Diphosphate + S-Adenosyl-L-methionine <=> ATP + L-Methionine + H2O (R00177, EC 2.5.1.6). Catalysed by S-adenosylmethionine synthetase: UMAG_05019.
cis-beta-D-Glucosyl-2-hydroxycinnamate => cis-2-Hydroxycinnamate. cis-beta-D-Glucosyl-2-hydroxycinnamate + H2O <=> cis-2-Hydroxycinnamate + D-Glucose (R04998, EC 3.2.1.21). Catalysed by beta-glucosidase: UMAG_00446, UMAG_04032, UMAG_06075.
3-Dehydroshikimate => 3,5-Dehydroshikimate. 3-Dehydroshikimate + NADP+ <=> 3,5-Dehydroshikimate + NADPH + H+ (R12885, EC 1.1.1.25). Catalysed by pentafunctional AROM polypeptide: UMAG_03607.

Name of this pathway: Biosynthesis of various plant secondary metabolites - Mycosarcoma maydis
KEGG pathway uma00999
Class: Metabolism > Biosynthesis of other secondary metabolites
